Organism: Ilumatobacter coccineus YM16-304. Proteins placed by automatic annotation (unreviewed entries).

Other members. Genes: YM304_00220 (A0A6C7E8H7)

Pathway: L-ascorbate biosynthesis (cofactor biosynthesis) in Ilumatobacter coccineus YM16-304.
